Glutathione biosynthesis in Hyphomonas hirschiana VP5

Class: Sulfur metabolism. Proteins placed by automatic annotation (unreviewed entries).

Sub-pathway: glutathione from L-cysteine and L-glutamate
Step 2 of 2: glutathione synthase (EC 6.3.2.3). Genes: gshB (HHI_04895, A0A059FXN3)
  gamma-L-glutamyl-L-cysteine + glycine + ATP = glutathione + ADP + phosphate + H(+) [RHEA:13557]
